A KEGG organism pathway
Organism: Nomascus leucogenys (northern white-cheeked gibbon) (Eukaryotes > Animals > Mammals > Primates)
Projected from a reference pathway through KEGG orthologs, so not all of it need apply to this organism.

Genes
- POLE (100586999): DNA polymerase epsilon catalytic subunit A isoform X1 [K02324; EC 2.7.7.7]
- POLE2 (100596992): DNA polymerase epsilon subunit 2 isoform X1 [K02325; EC 2.7.7.7]
- POLE3 (100592542): DNA polymerase epsilon subunit 3 [K02326; EC 2.7.7.7]
- POLD1 (100589749): DNA polymerase delta catalytic subunit [K02327; EC 2.7.7.7]
- POLD2 (100588625): DNA polymerase delta subunit 2 [K02328]
- POLB (100588738): DNA polymerase beta isoform X1 [K02330; EC 2.7.7.7, 4.2.99.-]
- POLG (100589628): DNA polymerase subunit gamma-1 isoform X1 [K02332; EC 2.7.7.7]
- POLG2 (100604308): DNA polymerase gamma 2 [K02333]
- POLD3 (100602450): DNA polymerase delta subunit 3 [K03504]
- POLD4 (115834778): DNA polymerase delta subunit 4 [K03505]
- POLE4 (100593342): DNA polymerase epsilon subunit 4 [K03506; EC 2.7.7.7]
- POLL (100583874): DNA polymerase lambda isoform X3 [K03512; EC 2.7.7.7, 4.2.99.-]
- MUTYH (100580231): adenine DNA glycosylase isoform X1 [K03575; EC 3.2.2.31]
- 100582564: uracil-DNA glycosylase [K03648; EC 3.2.2.27]
- UNG (100603160): uracil-DNA glycosylase [K03648; EC 3.2.2.27]
- MPG (100600841): DNA-3-methyladenine glycosylase isoform X1 [K03652; EC 3.2.2.21]
- OGG1 (100596522): N-glycosylase/DNA lyase isoform X2 [K03660; EC 3.2.2.-, 4.2.99.18]
- FEN1 (100595206): flap endonuclease 1 [K04799; EC 3.1.-.-]
- PCNA (100591168): proliferating cell nuclear antigen [K04802]
- PARG (100586220): poly(ADP-ribose) glycohydrolase isoform X1 [K07759; EC 3.2.1.143]
- PNKP (100587753): bifunctional polynucleotide phosphatase/kinase isoform X1 [K08073; EC 3.1.3.32, 2.7.1.78]
- NEIL1 (100586254): endonuclease 8-like 1 isoform X1 [K10567; EC 3.2.2.-, 4.2.99.18]
- NEIL2 (100602769): endonuclease 8-like 2 isoform X1 [K10568; EC 3.2.2.-, 4.2.99.18]
- NEIL3 (100592038): endonuclease 8-like 3 [K10569; EC 3.2.2.-, 4.2.99.18]
- LIG1 (105740366): DNA ligase 1 [K10747; EC 6.5.1.1, 6.5.1.6, 6.5.1.7]
- RFC1 (100607203): replication factor C subunit 1 [K10754]
- RFC2 (100587347): replication factor C subunit 2 isoform X1 [K10755]
- RFC4 (100598735): replication factor C subunit 4 isoform X1 [K10755]
- RFC5 (100598278): replication factor C subunit 5 isoform X1 [K10756]
- RFC3 (100605004): replication factor C subunit 3 isoform X1 [K10756]
- APEX1 (100592412): DNA-(apurinic or apyrimidinic site) lyase [K10771; EC 3.1.11.2]
- 100604573: endonuclease III-like protein 1 isoform X2 [K10773; EC 3.2.2.-, 4.2.99.18]
- 115830396: endonuclease III-like protein 1 isoform X1 [K10773; EC 3.2.2.-, 4.2.99.18]
- LIG3 (100603734): DNA ligase 3 isoform X1 [K10776; EC 6.5.1.1]
- PARP4 (100580089): protein mono-ADP-ribosyltransferase PARP4 [K10798; EC 2.4.2.-]
- PARP2 (100591855): poly [ADP-ribose] polymerase 2 isoform X2 [K10798, K28005; EC 2.4.2.-, 2.4.2.30]
- PARP3 (100597938): protein mono-ADP-ribosyltransferase PARP3 isoform X1 [K10798; EC 2.4.2.-]
- SMUG1 (100581848): single-strand selective monofunctional uracil DNA glycosylase [K10800; EC 3.2.2.-]
- MBD4 (100594941): methyl-CpG-binding domain protein 4 isoform X1 [K10801; EC 3.2.2.-]
- HMGB1 (100596767): high mobility group protein B1 isoform X1 [K10802]
- XRCC1 (100580597): DNA-repair protein XRCC1 [K10803]
- TDP1 (100593301): tyrosyl-DNA phosphodiesterase 1 [K10862; EC 3.1.4.-]
- APTX (100592983): aprataxin isoform X1 [K10863; EC 3.6.1.70, 3.6.1.71, 3.6.1.72]
- ADPRS (100587883): ADP-ribose glycohydrolase ARH3 [K11687; EC 3.2.1.143]
- TDG (100598008): G/T mismatch-specific thymine DNA glycosylase [K20813; EC 3.2.2.29]
- PARP1 (100594648): poly [ADP-ribose] polymerase 1 [K24070; EC 2.4.2.30]

The pathway described above: Base excision repair - Nomascus leucogenys (northern white-cheeked gibbon)
KEGG pathway nle03410
Class: Genetic Information Processing > Replication and repair
